UMP biosynthesis via de novo pathway in Estrella lausannensis

Class: Pyrimidine metabolism. Proteins placed by automatic annotation (unreviewed entries).

Other members. Genes: pyrF (ELAC_1364, A0A0H5DQB5)
